Organism: Bailinhaonella thermotolerans. Proteins placed by automatic annotation (unreviewed entries).

Sub-pathway: (S)-tetrahydrodipicolinate from L-aspartate
Step 1 of 4: aspartate kinase (EC 2.7.2.4). Genes: D5H75_16715 (A0A3A4B3X2)
  L-aspartate + ATP = 4-phospho-L-aspartate + ADP [RHEA:23776]
Step 2 of 4: aspartate-semialdehyde dehydrogenase (EC 1.2.1.11). Genes: asd (D5H75_16710, A0A3A4ATX7)
  L-aspartate 4-semialdehyde + phosphate + NADP(+) = 4-phospho-L-aspartate + NADPH + H(+) [RHEA:24284]
Step 3 of 4: 4-hydroxy-tetrahydrodipicolinate synthase (EC 4.3.3.7). Genes: dapA (D5H75_26615, A0A3A4ABD1)
  L-aspartate 4-semialdehyde + pyruvate = (2S,4S)-4-hydroxy-2,3,4,5-tetrahydrodipicolinate + H2O + H(+) [RHEA:34171]
Step 4 of 4: 4-hydroxy-tetrahydrodipicolinate reductase (EC 1.17.1.8). Genes: dapB (D5H75_26650, A0A3A4AL99)
  (S)-2,3,4,5-tetrahydrodipicolinate + NADP(+) + H2O = (2S,4S)-4-hydroxy-2,3,4,5-tetrahydrodipicolinate + NADPH + H(+) [RHEA:35331]
  (S)-2,3,4,5-tetrahydrodipicolinate + NAD(+) + H2O = (2S,4S)-4-hydroxy-2,3,4,5-tetrahydrodipicolinate + NADH + H(+) [RHEA:35323]

Sub-pathway: LL-2,6-diaminopimelate from (S)-tetrahydrodipicolinate (succinylase route)
Step 1 of 3: 2,3,4,5-tetrahydropyridine-2,6-dicarboxylate N-succinyltransferase (EC 2.3.1.117). Genes: dapD (D5H75_21755, A0A3A4B0D6)
  (S)-2,3,4,5-tetrahydrodipicolinate + succinyl-CoA + H2O = (S)-2-succinylamino-6-oxoheptanedioate + CoA [RHEA:17325]

Sub-pathway: DL-2,6-diaminopimelate from LL-2,6-diaminopimelate
Step 1 of 1: diaminopimelate epimerase (EC 5.1.1.7). Genes: dapF (D5H75_26425, A0A3A4ADL9)
  (2S,6S)-2,6-diaminopimelate = meso-2,6-diaminopimelate [RHEA:15393]

Sub-pathway: L-lysine from DL-2,6-diaminopimelate
Step 1 of 1: diaminopimelate decarboxylase (EC 4.1.1.20). Genes: lysA (D5H75_29675, A0A3A4A8Z8)
  meso-2,6-diaminopimelate + H(+) = L-lysine + CO2 [RHEA:15101]

Pathway: L-lysine biosynthesis via DAP pathway (amino-acid biosynthesis) in Bailinhaonella thermotolerans.
